Pentose phosphate pathway in Burkholderia multivorans (strain ATCC 17616 / 249)
Subsystem of Path2Models BMID000000140961, a genome-scale metabolic model of Burkholderia multivorans (strain ATCC 17616 / 249). It holds 33 reactions and 64 genes.
The model assigns no subsystems; reactions are grouped by the KEGG pathway of their KEGG reaction, so a group may be only a fragment of its pathway. Arrows are two-way because the pipeline did not curate directions.

- D-fructofuranose 1,6-bisphosphate(4-) <-> D-glyceraldehyde 3-phosphate + glycerone phosphate in the intracellular. D-fructose-1,6-bisphosphate D-glyceraldehyde-3-phosphate-lyase (glycerone-phosphate-forming) (EC 4.1.2.13), encoded by Bmul_0672 or MetaCyc_GIYO_4488_MONOMER or MetaCyc_GIYO_2586_MONOMER.
- pyruvate + D-glyceraldehyde 3-phosphate <-> 2-dehydro-3-deoxy-6-phosphonato-D-gluconate(3-) in the intracellular. 2-dehydro-3-deoxy-D-gluconate-6-phosphate D-glyceraldehyde-3-phosphate-lyase (EC 4.1.2.-, 4.1.2.14), encoded by Bmul_2722 or MetaCyc_GIYO_471_MONOMER or MetaCyc_GIYO_515_MONOMER.
- H(+) + 2-dehydro-3-deoxy-6-phosphonato-D-gluconate(3-) + ADP <-> ATP + 2-dehydro-3-deoxy-D-gluconate in the intracellular. ATP:2-dehydro-3-deoxy-D-gluconate 6-phosphotransferase (EC 2.7.1.45), encoded by Bmul_1489 or Bmul_1526 or MetaCyc_GIYO_1714_MONOMER or MetaCyc_GIYO_1751_MONOMER.
- H2O + 2-dehydro-3-deoxy-6-phosphonato-D-gluconate(3-) <-> 6-phosphonatooxy-D-gluconate in the intracellular. 6-Phospho-D-gluconate hydro-lyase(2-dehydro-3-deoxy-6-phospho-D-gluconate-forming) (EC 4.2.1.12), encoded by Bmul_2723 or MetaCyc_GIYO_514_MONOMER.
- CO(2) + D-ribulose 5-phosphate(2-) + NADPH <-> 6-phosphonatooxy-D-gluconate + NADP(+) in the intracellular. 6-phospho-D-gluconate:NADP+ 2-oxidoreductase (decarboxylating) (EC 1.1.1.-, 1.1.1.44), encoded by Bmul_4676 or MetaCyc_GIYO_3835_MONOMER.
- H2O + 6-O-phosphono-D-glucono-1,5-lactone <-> H(+) + 6-phosphonatooxy-D-gluconate in the intracellular. 6-Phospho-D-glucono-1,5-lactone lactonohydrolase (EC 3.1.1.31), encoded by Bmul_0955 or Bmul_1090 or Bmul_2432 or MetaCyc_GIYO_801_MONOMER or MetaCyc_GIYO_2165_MONOMER.
- H(+) + 6-phosphonatooxy-D-gluconate + ADP <-> ATP + D-gluconate in the intracellular. ATP:D-Gluconate 6-phosphotransferase (EC 2.7.1.12), encoded by Bmul_2720 or MetaCyc_GIYO_4728_MONOMER or MetaCyc_GIYO_517_MONOMER.
- H2O + D-glucono-1,5-lactone <-> H(+) + D-gluconate in the intracellular. D-Glucono-1,5-lactone lactonohydrolase (EC 3.1.1.17), encoded by Bmul_4704 or MetaCyc_GIYO_5312_MONOMER or MetaCyc_GIYO_3809_MONOMER.
- H(+) + D-gluconate + FAD <-> H(+) + FADH2 + 2-dehydro-D-gluconate in the intracellular. D-Gluconate:(acceptor) 2-oxidoreductase (EC 1.1.99.3), encoded by Bmul_4381 or Bmul_4382 or Bmul_1528.
- H(+) + 2-dehydro-D-gluconate + NADPH <-> D-gluconate + NADP(+) in the intracellular. D-gluconate:NADP+ 2-oxidoreductase (EC 1.1.1.215), encoded by Bmul_1528 or Bmul_4381 or Bmul_4382 or MetaCyc_GIYO_1712_MONOMER.
- H(+) + 6-O-phosphono-D-glucono-1,5-lactone + NADPH <-> NADP(+) + beta-D-glucose 6-phosphate(2-) in the intracellular. D-glucose-6-phosphate:NADP+ 1-oxidoreductase (EC 1.1.1.49), encoded by Bmul_2431 or Bmul_3354 or MetaCyc_GIYO_5168_MONOMER or MetaCyc_GIYO_802_MONOMER.
- alpha-D-glucose 6-phosphate(2-) <-> beta-D-glucose 6-phosphate(2-) in the intracellular. alpha-D-Glucose 6-phosphate ketol-isomerase (EC 5.1.3.15, 5.3.1.9), encoded by Bmul_1357.
- H(+) + D-glucono-1,5-lactone + NADPH <-> beta-D-glucose + NADP(+) in the intracellular. beta-D-Glucose:NADP+ 1-oxoreductase (EC 1.1.1.119, 1.1.1.47), encoded by Bmul_0907 or MetaCyc_GIYO_5550_MONOMER or MetaCyc_GIYO_2259_MONOMER or MetaCyc_GIYO_2349_MONOMER.
- H(+) + NADH(2-) + D-glucono-1,5-lactone <-> beta-D-glucose + NAD(+) in the intracellular. beta-D-Glucose:NAD+ 1-oxoreductase (EC 1.1.1.118, 1.1.1.47), encoded by Bmul_0907.
- beta-D-glucose + dioxygen <-> hydrogen peroxide + D-glucono-1,5-lactone in the intracellular. beta-D-Glucose:oxygen 1-oxidoreductase (EC 1.1.3.4, 1.1.3.5), encoded by Bmul_0907.
- AH2 + D-glucono-1,5-lactone <-> D-glucopyranose + an oxidized electron acceptor in the intracellular. D-glucose:acceptor 1-oxidoreductase (EC 1.1.99.10, 1.1.99.35), encoded by MetaCyc_GIYO_5550_MONOMER.
- H2O + NADP(+) + D-glyceraldehyde 3-phosphate <-> 2 H(+) + 3-phospho-D-glycerate + NADPH in the intracellular. D-glyceraldehyde 3-phosphate:NADP+ oxidoreductase (EC 1.2.1.9), encoded by MetaCyc_GIYO_3995_MONOMER or MetaCyc_GIYO_96_MONOMER.
- H(+) + 6-phospho-2-dehydro-D-gluconate(3-) + NADPH <-> 6-phosphonatooxy-D-gluconate + NADP(+) in the intracellular. 6-phospho-D-gluconate:NADP+ 2-oxidoreductase (EC 1.1.1.43), encoded by MetaCyc_GIYO_4122_MONOMER.
- H(+) + 6-phospho-2-dehydro-D-gluconate(3-) + ADP <-> ATP + 2-dehydro-D-gluconate in the intracellular. ATP:2-dehydro-D-gluconate 6-phosphate (EC 2.7.1.13), encoded by MetaCyc_GIYO_1714_MONOMER.
- sedoheptulose 7-phosphate(2-) + D-glyceraldehyde 3-phosphate <-> D-xylulose 5-phosphate(2-) + D-ribose 5-phosphate in the intracellular. Sedoheptulose-7-phosphate:D-glyceraldehyde-3-phosphate glycolaldehyde transferase (EC 2.2.1.1), encoded by Bmul_2748 or Bmul_4990 or Bmul_4991 or MetaCyc_GIYO_3521_MONOMER or MetaCyc_GIYO_3522_MONOMER or MetaCyc_GIYO_489_MONOMER.
- H(+) + AMP + 5-phosphoribosyl diphosphate <-> ATP + D-ribose 5-phosphate in the intracellular. ATP:D-ribose-5-phosphate diphosphotransferase (EC 2.7.6.1), encoded by Bmul_0513 or Bmul_5925 or MetaCyc_GIYO_2745_MONOMER or MetaCyc_GIYO_5596_MONOMER.
- H(+) + ADP + D-ribose 5-phosphate <-> ATP + beta-D-ribose in the intracellular. ATP:D-ribose 5-phosphotransferase (EC 2.7.1.15), encoded by Bmul_1627.
- D-ribulose 5-phosphate(2-) <-> D-ribose 5-phosphate in the intracellular. D-ribose-5-phosphate aldose-ketose-isomerase (EC 5.3.1.20, 5.3.1.6), encoded by Bmul_1683 or MetaCyc_GIYO_1559_MONOMER.
- alpha-D-ribose 1-phosphate(2-) <-> D-ribose 5-phosphate in the intracellular. D-Ribose 1,5-phosphomutase (EC 5.4.2.2, 5.4.2.7), encoded by Bmul_2497.
- D-xylulose 5-phosphate(2-) <-> D-ribulose 5-phosphate(2-) in the intracellular. D-Ribulose-5-phosphate 3-epimerase (EC 5.1.3.1), encoded by Bmul_2858 or MetaCyc_GIYO_375_MONOMER.
- D-xylulose 5-phosphate(2-) + D-erythrose 4-phosphate(2-) <-> D-glyceraldehyde 3-phosphate + beta-D-fructofuranose 6-phosphate(2-) in the intracellular. D-Fructose 6-phosphate:D-glyceraldehyde-3-phosphate glycolaldehyde transferase (EC 2.2.1.1), encoded by Bmul_2748 or Bmul_4990 or Bmul_4991 or MetaCyc_GIYO_3521_MONOMER or MetaCyc_GIYO_3522_MONOMER or MetaCyc_GIYO_489_MONOMER.
- D-erythrose 4-phosphate(2-) + beta-D-fructofuranose 6-phosphate(2-) <-> sedoheptulose 7-phosphate(2-) + D-glyceraldehyde 3-phosphate in the intracellular. sedoheptulose-7-phosphate:D-glyceraldehyde-3-phosphate glyceronetransferase (EC 2.2.1.2), encoded by Bmul_0942 or MetaCyc_GIYO_2320_MONOMER.
- H(+) + D-fructofuranose 1,6-bisphosphate(4-) + ADP <-> ATP + beta-D-fructofuranose 6-phosphate(2-) in the intracellular. ATP:D-fructose-6-phosphate 1-phosphotransferase (EC 2.7.1.11), encoded by Bmul_5875 or Bmul_2381.
- H2O + D-fructofuranose 1,6-bisphosphate(4-) <-> beta-D-fructofuranose 6-phosphate(2-) + phosphate in the intracellular. D-Fructose-1,6-bisphosphate 1-phosphohydrolase (EC 3.1.3.11), encoded by Bmul_2381 or Bmul_5875 or MetaCyc_GIYO_860_MONOMER.
- beta-D-fructofuranose 6-phosphate(2-) <-> alpha-D-glucose 6-phosphate(2-) in the intracellular. alpha-D-Glucose 6-phosphate ketol-isomerase (EC 5.3.1.9), encoded by Bmul_1357 or MetaCyc_GIYO_3600_MONOMER or MetaCyc_GIYO_1884_MONOMER.
- H(+) + AMP + D-fructofuranose 1,6-bisphosphate(4-) <-> ADP + beta-D-fructofuranose 6-phosphate(2-) in the intracellular. ADP:D-fructose-6-phosphate 1-phosphotransferase (EC 2.7.1.146), encoded by Bmul_2381 or Bmul_5875.
- H(+) + 2-deoxy-D-ribofuranose 5-phosphate(2-) + ADP <-> ATP + Deoxyribose in the intracellular. R02750 (EC 2.7.1.15), encoded by Bmul_1627.
- H(+) + 2-phospho-D-glycerate + ADP <-> D-glycerate + ATP in the intracellular. ATP:(R)-glycerate 2-phosphotransferase (EC 2.7.1.165, 2.7.1.31), no gene assigned.

Genes: Bmul_0672, MetaCyc_GIYO_4488_MONOMER, MetaCyc_GIYO_2586_MONOMER, Bmul_5875, Bmul_2381, MetaCyc_GIYO_860_MONOMER, Bmul_1357, MetaCyc_GIYO_3600_MONOMER, MetaCyc_GIYO_1884_MONOMER, Bmul_2722, MetaCyc_GIYO_471_MONOMER, MetaCyc_GIYO_515_MONOMER, Bmul_1627, Bmul_0513, Bmul_5925, MetaCyc_GIYO_2745_MONOMER, MetaCyc_GIYO_5596_MONOMER, Bmul_2748, Bmul_4990, Bmul_4991, MetaCyc_GIYO_3521_MONOMER, MetaCyc_GIYO_3522_MONOMER, MetaCyc_GIYO_489_MONOMER, Bmul_1683, MetaCyc_GIYO_1559_MONOMER, Bmul_2858, MetaCyc_GIYO_375_MONOMER, Bmul_4676, MetaCyc_GIYO_3835_MONOMER, Bmul_0955, Bmul_1090, Bmul_2432, MetaCyc_GIYO_801_MONOMER, MetaCyc_GIYO_2165_MONOMER, Bmul_2431, Bmul_3354, MetaCyc_GIYO_5168_MONOMER, MetaCyc_GIYO_802_MONOMER, Bmul_1489, Bmul_1526, MetaCyc_GIYO_1714_MONOMER, MetaCyc_GIYO_1751_MONOMER, Bmul_2723, MetaCyc_GIYO_514_MONOMER, Bmul_2720, MetaCyc_GIYO_4728_MONOMER, MetaCyc_GIYO_517_MONOMER, Bmul_4704, MetaCyc_GIYO_5312_MONOMER, MetaCyc_GIYO_3809_MONOMER, Bmul_0907, MetaCyc_GIYO_5550_MONOMER, MetaCyc_GIYO_2259_MONOMER, MetaCyc_GIYO_2349_MONOMER, Bmul_4381, Bmul_4382, Bmul_1528, Bmul_0942, MetaCyc_GIYO_2320_MONOMER, Bmul_2497, MetaCyc_GIYO_1712_MONOMER, MetaCyc_GIYO_3995_MONOMER, MetaCyc_GIYO_96_MONOMER, MetaCyc_GIYO_4122_MONOMER